Carbohydrate-active enzymes of one genome, by CAZy family (locus or protein name [GenBank protein]).
Glycoside Hydrolases (GH) in 18 proteins; GlycosylTransferases (GT) in 34 proteins; Polysaccharide Lyases (PL) in 1 proteins; Carbohydrate Esterases (CE) in 2 proteins; Carbohydrate-Binding Modules (CBM) in 2 proteins

GH3 (1): ASALC70_00638 (NagZ) [UWN48458.1]
GH8 (1): ASALC70_04110 (CelY) [UWN51875.1]
GH23 (5): ASALC70_00460 (Slt_2) [UWN48281.1]; ASALC70_03627 (Mltf_1) (fragment) [UWN51400.1]; ASALC70_03628 (Mltf_2) (fragment) [UWN51401.1]; ASALC70_00063 (Slt_1) [UWN47889.1]; ASALC70_04247 (Mltf_3) [UWN52011.1]
GH23+CBM50+CBM50+CBM50 (1): ASALC70_00203 (MltD) [UWN48029.1]
GH73 (1): ASALC70_01080 (FlgJ) [UWN48890.1]
GH103 (1): ASALC70_03357 (MltB) [UWN51132.1]
GH114 (1): ASALC70_00913 [UWN48725.1]
GH186 (4): ASALC70_04383 (MdoG) [UWN52145.1]; ASALC70_00244 (Mdod_1) (fragment) [UWN48066.1]; ASALC70_02666 (Mdod_3) (fragment) [UWN50444.1]; ASALC70_00245 (Mdod_2) (fragment) [UWN48067.1]
GHnc (3): ASALC70_04010 [UWN51777.1]; ASALC70_00345 [UWN48167.1]; ASALC70_03356 [UWN51131.1]
GT2 (9): ASALC70_04105 (BcsA) (fragment) [UWN51870.1]; ASALC70_00664 (Glft2) [UWN48483.1]; ASALC70_00660 (MftF) [UWN48479.1]; ASALC70_04386 (OpgH) (fragment) [UWN52148.1]; ASALC70_00661 (TuaG) [UWN48480.1]; ASALC70_02685 [UWN50463.1]; ASALC70_00662 (Glft1) [UWN48481.1]; ASALC70_02809 (EpsH) [UWN50587.1]; ASALC70_00786 [UWN48601.1]
GT4 (7): ASALC70_00613 (KanE) [UWN48433.1]; ASALC70_02807 (RfaG) [UWN50585.1]; ASALC70_01286 (CotsA) [UWN49091.1]; ASALC70_01283 (BshA) [UWN49088.1]; ASALC70_04084 [UWN51849.1]; ASALC70_04087 (EpsL) [UWN51852.1]; ASALC70_04360 (MgtA) [UWN52122.1]
GT9 (2): ASALC70_02804 (RfaF) (fragment) [UWN50582.1]; ASALC70_02806 (RfaC) [UWN50584.1]
GT19 (1): ASALC70_00488 (LpxB) [UWN48309.1]
GT28 (1): ASALC70_01147 (MurG) [UWN48956.1]
GT30 (3): ASALC70_02885 (Waaa_3) (fragment) [UWN50663.1]; ASALC70_02884 (Waaa_2) (fragment) [UWN50662.1]; ASALC70_02883 (Waaa_1) (fragment) [UWN50661.1]
GT41 (3): ASALC70_01053 (fragment) [UWN48863.1]; ASALC70_01054 [UWN48864.1]; ASALC70_04061 [UWN51826.1]
GT51 (4): ASALC70_01548 (MrcB) (fragment) [UWN49339.1]; ASALC70_03675 (PbpF) [UWN51448.1]; ASALC70_01650 (MtgA) [UWN49438.1]; ASALC70_01702 (MrcA) [UWN49490.1]
GT81 (1): ASALC70_02843 (GpgS) [UWN50621.1]
GT83 (1): ASALC70_02686 (ArnT) (fragment) [UWN50464.1]
GT119 (1): ASALC70_01148 (FtsW) [UWN48957.1]
GTnc (1): ASALC70_02811 [UWN50589.1]
PLnc (1): ASALC70_04086 (fragment) [UWN51851.1]
CE4 (1): ASALC70_01634 (Pgda_1) (fragment) [UWN49422.1]
CE11 (1): ASALC70_01138 (LpxC) [UWN48948.1]
CBM50 (1): ASALC70_02926 (Amic_4) [UWN50704.1]

Name of this entry: Alcanivorax sp. ALC70.